cryoglobulinemic vasculitis
Mus musculus, Rat Genome Database disease ontology annotations

A complication of cryoglobulinemia that includes a large spectrum of symptoms, ranging in severity from mild sporadic purpura to damage and inflammation of the blood vessels throughout the body (vasculitis).

Identifier: DOID:9004092
Synonyms: cryoglobulinemia vasculitis
Parent terms: is a cryoglobulinemia; is a vasculitis
Evidence codes: ISO sequence orthology

Genes annotated directly (2):
- Aicda (activation-induced cytidine deaminase): ISO PMID:26219420
- Tslp (thymic stromal lymphopoietin): ISO PMID:25889007
